Cobalamin transport and metabolism - Polaribacter sejongensis
KEGG pathway pun04980
Organism: Polaribacter sejongensis (Prokaryotes > Bacteria > Bacteroidota > Polaribacter)
Projected from a reference pathway through KEGG orthologs, so not all of it need apply to this organism.
Class: Organismal Systems > Digestive system

## Interactions and regulation (reference wiring, genes placed by orthology)
- NQP51_04535 [MMAB] activates Cob(II)alamin by binding.
- Cobamide coenzyme activates scpA/NQP51_08065 [MUT].
- Cobamide coenzyme binds meaB.
- meaB binds scpA/NQP51_08065 [MUT].

## Genes
- NQP51_04535: cob(I)yrinic acid a,c-diamide adenosyltransferase [K00798; EC 2.5.1.17]
- meaB (NQP51_01900): methylmalonyl Co-A mutase-associated GTPase MeaB [K07588; EC 3.6.5.-]
- NQP51_08065: methylmalonyl-CoA mutase subunit beta [K01847; EC 5.4.99.2]
- scpA (NQP51_08075): methylmalonyl-CoA mutase [K01847; EC 5.4.99.2]
- scpA (NQP51_01890): methylmalonyl-CoA mutase [K01847; EC 5.4.99.2]
- metH (NQP51_08760): methionine synthase [K00548; EC 2.1.1.13]
- NQP51_08770: homocysteine S-methyltransferase family protein [K00548; EC 2.1.1.13]
